Gut microbiome atlas model msp_1016: Fatty acid biosynthesis
Organism: unclassified Oscillospiraceae (metagenomic species pangenome msp_1016)
18 reactions.
The model file names no subsystems; reactions are grouped by the subsystem or pathway that their identifiers have in BiGG, VMH, KEGG or MetaCyc, so a group may be only a fragment of its pathway.

1. Acetyl-CoA:carbon-dioxide ligase (ADP-forming) (rxn00533), EC 6.4.1.2
   ATP + Acetyl-CoA + H2CO3 <=> ADP + Phosphate + H+ + Malonyl-CoA  (cytosol)

2. Palmitate:CoA ligase (AMP-forming) (rxn00947), EC 6.2.1.3
   ATP + CoA + H+ + Palmitate => PPi + AMP + Palmitoyl-CoA  (cytosol)

3. (3R)-3-Hydroxybutanoyl-[acyl-carrier-protein] hydro-lyase (rxn05329), EC 4.2.1.58
   (R)-3-Hydroxybutanoyl-[acyl-carrier protein] <=> H2O + But-2-enoyl-[acyl-carrier protein]  (cytosol)

4. (3R)-3-Hydroxypalmitoyl-[acyl-carrier-protein]:NADP+ oxidoreductase (rxn05336), EC 1.1.1.100, 2.3.1.85, 2.3.1.86
   NADPH + H+ + 3-oxohexadecanoyl-acp => NADP + R-3-hydroxypalmitoyl-acyl-carrierprotein-  (cytosol)

5. (3R)-3-Hydroxypalmitoyl-[acyl-carrier-protein] hydro-lyase (rxn05332), EC 2.3.1.85, 2.3.1.86, 4.2.1.61
   R-3-hydroxypalmitoyl-acyl-carrierprotein- <=> H2O + (2E)-Hexadecenoyl-[acp]  (cytosol)

6. (3R)-3-Hydroxyhexanoyl-[acyl-carrier-protein]:NADP+ oxidoreductase (rxn05337), EC 1.1.1.100, 2.3.1.85, 2.3.1.86
   NADPH + H+ + 3-Oxohexanoyl-[acp] => NADP + D-3-Hydroxyhexanoyl-[acp]  (cytosol)

7. (3R)-3-Hydroxybutanoyl-[acyl-carrier-protein] hydro-lyase (rxn05330), EC 2.3.1.85, 2.3.1.86, 4.2.1.58
   D-3-Hydroxyhexanoyl-[acp] <=> H2O + (2E)-Hexenoyl-[acp]  (cytosol)

8. (3R)-3-Hydroxydecanoyl-[acyl-carrier-protein]:NADP+ oxidoreductase (rxn05338), EC 1.1.1.100, 2.3.1.85, 2.3.1.86
   NADPH + H+ + 3-oxodecanoyl-acp => NADP + (R)-3-Hydroxydecanoyl-[acyl-carrier protein]  (cytosol)

9. (3R)-3-Hydroxybutanoyl-[acyl-carrier-protein] hydro-lyase (rxn05333), EC 2.3.1.85, 2.3.1.86, 4.2.1.58, 4.2.1.60, 4.2.1.61
   (R)-3-Hydroxydecanoyl-[acyl-carrier protein] <=> H2O + (2E)-Decenoyl-[acp]  (cytosol)

10. (3R)-3-Hydroxybutanoyl-[acyl-carrier protein]:NADP+ oxidoreductase (rxn05339), EC 1.1.1.100, 2.3.1.85, 2.3.1.86
   NADP + (R)-3-Hydroxybutanoyl-[acyl-carrier protein] <=> NADPH + H+ + Acetoacetyl-ACP  (cytosol)

11. (3R)-3-Hydroxydodecanoyl-[acyl-carrier-protein]:NADP+ oxidoreductase (rxn05340), EC 1.1.1.100, 2.3.1.85, 2.3.1.86
   NADPH + H+ + 3-oxododecanoyl-acp => NADP + D-3-Hydroxydodecanoyl-[acp]  (cytosol)

12. (3R)-3-Hydroxybutanoyl-[acyl-carrier-protein] hydro-lyase (rxn05331), EC 2.3.1.85, 2.3.1.86, 4.2.1.58, 4.2.1.60, 4.2.1.61
   D-3-Hydroxydodecanoyl-[acp] <=> H2O + (2E)-Dodecenoyl-[acp]  (cytosol)

13. (3R)-3-Hydroxyoctanoyl-[acyl-carrier-protein]:NADP+ oxidoreductase (rxn05341), EC 1.1.1.100, 2.3.1.85, 2.3.1.86
   NADPH + H+ + 3-oxooctanoyl-acp => NADP + (R)-3-Hydroxyoctanoyl-[acyl-carrier protein]  (cytosol)

14. (3R)-3-Hydroxybutanoyl-[acyl-carrier-protein] hydro-lyase (rxn05334), EC 2.3.1.85, 2.3.1.86, 4.2.1.58, 4.2.1.59, 4.2.1.61
   (R)-3-Hydroxyoctanoyl-[acyl-carrier protein] <=> H2O + (2E)-Octenoyl-[acp]  (cytosol)

15. (3R)-3-Hydroxytetradecanoyl-[acyl-carrier-protein]:NADP+ (rxn05342), EC 1.1.1.100, 2.3.1.85, 2.3.1.86
   NADPH + H+ + 3-oxotetradecanoyl-acp => NADP + HMA  (cytosol)

16. (3R)-3-Hydroxypalmitoyl-[acyl-carrier-protein] hydro-lyase (rxn05335), EC 2.3.1.85, 2.3.1.86, 4.2.1.61
   HMA <=> H2O + (2E)-Tetradecenoyl-[acp]  (cytosol)

17. 3oxoacyl-acp reductase (c18:0) (rxn07577), EC 1.1.1.100
   NADPH + H+ + 3-Oxostearoyl-[acp] => NADP + 3-Hydroxystearoyl-[acp]  (cytosol)

18. 3hydroxyacyl-acp dehydratase (c18:0) (rxn07578), EC 4.2.1.-
   H2O + (2E)-Octadecenoyl-[acp] => 3-Hydroxystearoyl-[acp]  (cytosol)